Aeromonas_bestiarum_S12_bc12__testmultiplegenomes_RAST_fbamodel_SEED_model (TheMEMOLab/SalmonMicrobialGenomeAtlas_SMGA): Arginine and proline metabolism
Organism: Aeromonas bestiarum
24 reactions and 36 genes.
The model file names no subsystems; reactions are grouped by the subsystem or pathway that their identifiers have in BiGG, VMH, KEGG or MetaCyc, so a group may be only a fragment of its pathway.

1. Creatinine iminohydrolase, EC 3.5.4.1, 3.5.4.21
   H2O + H+ + Creatinine <-> NH3 + N-Methylhydantoin  (cytosol_0)
   Genes: Aeromonas_bestiarum_S12_bc12__testmultiplegenomes.RAST.CDS.4471

2. L-Arginine iminohydrolase, EC 3.5.3.6
   H2O + L-Arginine -> NH3 + Citrulline  (cytosol_0)
   Genes: Aeromonas_bestiarum_S12_bc12__testmultiplegenomes.RAST.CDS.122

3. N-acetyl-L-citrulline amidohydrolase, EC 3.5.1.16
   H2O + N-Acetyl-L-citrulline <-> Acetate + Citrulline  (cytosol_0)
   Genes: Aeromonas_bestiarum_S12_bc12__testmultiplegenomes.RAST.CDS.3882

4. N2-Acetyl-L-ornithine amidohydrolase, EC 3.5.1.14, 3.5.1.16
   H2O + N-Acetylornithine <-> Acetate + Ornithine  (cytosol_0)
   Genes: Aeromonas_bestiarum_S12_bc12__testmultiplegenomes.RAST.CDS.3882

5. L ornithine carboxy lyase putrescine forming, EC 4.1.1.17
   Ornithine + H+ -> CO2 + Putrescine  (cytosol_0)
   Genes: Aeromonas_bestiarum_S12_bc12__testmultiplegenomes.RAST.CDS.3132

6. Carbamoyl-phosphate:L-ornithine carbamoyltransferase, EC 2.1.3.3
   Ornithine + Carbamoylphosphate -> Phosphate + H+ + Citrulline  (cytosol_0)
   Genes: Aeromonas_bestiarum_S12_bc12__testmultiplegenomes.RAST.CDS.124 or Aeromonas_bestiarum_S12_bc12__testmultiplegenomes.RAST.CDS.3879

7. Proline dehydrogenase, EC 1.5.99.8
   FAD + L-Proline <-> FADH2 + 1-Pyrroline-5-carboxylate  (cytosol_0)
   Genes: Aeromonas_bestiarum_S12_bc12__testmultiplegenomes.RAST.CDS.3686

8. L-Proline:NADP+ 5-oxidoreductase, EC 1.5.1.2
   NADP + L-Proline <-> NADPH + 2 H+ + 1-Pyrroline-5-carboxylate  (cytosol_0)
   Genes: Aeromonas_bestiarum_S12_bc12__testmultiplegenomes.RAST.CDS.584

9. L-Proline:NAD+ 5-oxidoreductase, EC 1.5.1.2
   NAD + L-Proline <-> NADH + 2 H+ + 1-Pyrroline-5-carboxylate  (cytosol_0)
   Genes: Aeromonas_bestiarum_S12_bc12__testmultiplegenomes.RAST.CDS.584

10. L arginine carboxy lyase agmatine forming, EC 4.1.1.19
   L-Arginine + H+ -> CO2 + Agmatine  (cytosol_0)
   Genes: Aeromonas_bestiarum_S12_bc12__testmultiplegenomes.RAST.CDS.2721

11. succinyl-CoA:L-arginine N2-succinyltransferase, EC 2.3.1.109
   L-Arginine + Succinyl-CoA -> CoA + H+ + N2-Succinyl-L-arginine  (cytosol_0)
   Genes: Aeromonas_bestiarum_S12_bc12__testmultiplegenomes.RAST.CDS.1078

12. N2-succinyl-L-arginine iminohydrolase (decarboxylating), EC 2.6.1.69, 3.5.3.23
   2 H2O + 2 H+ + N2-Succinyl-L-arginine -> CO2 + 2 NH3 + N2-Succinyl-L-ornithine  (cytosol_0)
   Genes: Aeromonas_bestiarum_S12_bc12__testmultiplegenomes.RAST.CDS.1153

13. N2-succinyl-L-ornithine:2-oxoglutarate 5-aminotransferase, EC 2.6.1.13, 2.6.1.81
   2-Oxoglutarate + N2-Succinyl-L-ornithine <-> L-Glutamate + N-Succinyl-L-glutamate 5-semialdehyde  (cytosol_0)
   Genes: Aeromonas_bestiarum_S12_bc12__testmultiplegenomes.RAST.CDS.1077

14. ATP:L-glutamate 5-phosphotransferase, EC 2.7.2.11
   ATP + L-Glutamate -> ADP + L-Glutamyl 5-phosphate  (cytosol_0)
   Genes: Aeromonas_bestiarum_S12_bc12__testmultiplegenomes.RAST.CDS.837

15. L glutamate 5 semialdehyde NADP plus 5 oxidoreductase phosphorylating, EC 1.2.1.41
   NADPH + H+ + L-Glutamyl 5-phosphate -> NADP + Phosphate + L-Glutamate5-semialdehyde  (cytosol_0)
   Genes: Aeromonas_bestiarum_S12_bc12__testmultiplegenomes.RAST.CDS.838

16. L-glutamate 5-semialdehyde dehydratase (spontaneous)
   L-Glutamate5-semialdehyde -> H2O + H+ + 1-Pyrroline-5-carboxylate  (cytosol_0)
   Genes: unknown gene

17. L-Glutamate 5-semialdehyde:NAD+ oxidoreductase, EC 1.2.1.88, 1.5.1.12
   H2O + NAD + L-Glutamate5-semialdehyde -> NADH + L-Glutamate + 2 H+  (cytosol_0)
   Genes: Aeromonas_bestiarum_S12_bc12__testmultiplegenomes.RAST.CDS.3686

18. Acetyl-CoA:L-glutamate N-acetyltransferase, EC 2.3.1.1
   Acetyl-CoA + L-Glutamate -> CoA + H+ + N-Acetyl-L-glutamate  (cytosol_0)
   Genes: (Aeromonas_bestiarum_S12_bc12__testmultiplegenomes.RAST.CDS.1759 or Aeromonas_bestiarum_S12_bc12__testmultiplegenomes.RAST.CDS.1994) or (Aeromonas_bestiarum_S12_bc12__testmultiplegenomes.RAST.CDS.3152 or Aeromonas_bestiarum_S12_bc12__testmultiplegenomes.RAST.CDS.4074 or Aeromonas_bestiarum_S12_bc12__testmultiplegenomes.RAST.CDS.4045 or Aeromonas_bestiarum_S12_bc12__testmultiplegenomes.RAST.CDS.2967 or Aeromonas_bestiarum_S12_bc12__testmultiplegenomes.RAST.CDS.3210 or Aeromonas_bestiarum_S12_bc12__testmultiplegenomes.RAST.CDS.4052 or Aeromonas_bestiarum_S12_bc12__testmultiplegenomes.RAST.CDS.2695 or Aeromonas_bestiarum_S12_bc12__testmultiplegenomes.RAST.CDS.4055 or Aeromonas_bestiarum_S12_bc12__testmultiplegenomes.RAST.CDS.1762 or Aeromonas_bestiarum_S12_bc12__testmultiplegenomes.RAST.CDS.2947 or Aeromonas_bestiarum_S12_bc12__testmultiplegenomes.RAST.CDS.1886) or Aeromonas_bestiarum_S12_bc12__testmultiplegenomes.RAST.CDS.2322

19. ATP:N-acetyl-L-glutamate 5-phosphotransferase, EC 2.7.2.8
   ATP + N-Acetyl-L-glutamate <-> ADP + n-acetylglutamyl-phosphate  (cytosol_0)
   Genes: Aeromonas_bestiarum_S12_bc12__testmultiplegenomes.RAST.CDS.3880

20. N acetyl L glutamate 5 semialdehyde NADP plus 5 oxidoreductase phosphrylating, EC 1.2.1.38
   NADPH + H+ + n-acetylglutamyl-phosphate -> NADP + Phosphate + 2-Acetamido-5-oxopentanoate  (cytosol_0)
   Genes: Aeromonas_bestiarum_S12_bc12__testmultiplegenomes.RAST.CDS.3881

21. N-succinyl-L-glutamate amidohydrolase, EC 3.5.1.96
   H2O + N-Succinyl-L-glutamate <-> L-Glutamate + Succinate  (cytosol_0)
   Genes: Aeromonas_bestiarum_S12_bc12__testmultiplegenomes.RAST.CDS.1386

22. N-succinyl-L-glutamate 5-semialdehyde:NAD+ oxidoreductase, EC 1.2.1.-, 1.2.1.71
   H2O + NAD + N-Succinyl-L-glutamate 5-semialdehyde -> NADH + 2 H+ + N-Succinyl-L-glutamate  (cytosol_0)
   Genes: Aeromonas_bestiarum_S12_bc12__testmultiplegenomes.RAST.CDS.1079

23. 4-Aminobutyraldehyde:NAD+ oxidoreductase, EC 1.2.1.3
   H2O + NADP + 4-Aminobutanal -> NADPH + 2 H+ + GABA  (cytosol_0)
   Genes: Aeromonas_bestiarum_S12_bc12__testmultiplegenomes.RAST.CDS.3161 or Aeromonas_bestiarum_S12_bc12__testmultiplegenomes.RAST.CDS.4267 or Aeromonas_bestiarum_S12_bc12__testmultiplegenomes.RAST.CDS.2831

24. 4-aminobutanal:NAD+ 1-oxidoreductase, EC 1.2.1.-, 1.2.1.19, 1.2.1.3
   H2O + NAD + 4-Aminobutanal -> NADH + 2 H+ + GABA  (cytosol_0)
   Genes: (Aeromonas_bestiarum_S12_bc12__testmultiplegenomes.RAST.CDS.2831 or Aeromonas_bestiarum_S12_bc12__testmultiplegenomes.RAST.CDS.4267 or Aeromonas_bestiarum_S12_bc12__testmultiplegenomes.RAST.CDS.3161) or Aeromonas_bestiarum_S12_bc12__testmultiplegenomes.RAST.CDS.445

Genes: Aeromonas_bestiarum_S12_bc12__testmultiplegenomes.RAST.CDS.1077, Aeromonas_bestiarum_S12_bc12__testmultiplegenomes.RAST.CDS.837, Aeromonas_bestiarum_S12_bc12__testmultiplegenomes.RAST.CDS.1759, Aeromonas_bestiarum_S12_bc12__testmultiplegenomes.RAST.CDS.1994, Aeromonas_bestiarum_S12_bc12__testmultiplegenomes.RAST.CDS.3152, Aeromonas_bestiarum_S12_bc12__testmultiplegenomes.RAST.CDS.4074, Aeromonas_bestiarum_S12_bc12__testmultiplegenomes.RAST.CDS.4045, Aeromonas_bestiarum_S12_bc12__testmultiplegenomes.RAST.CDS.2967, Aeromonas_bestiarum_S12_bc12__testmultiplegenomes.RAST.CDS.3210, Aeromonas_bestiarum_S12_bc12__testmultiplegenomes.RAST.CDS.4052, Aeromonas_bestiarum_S12_bc12__testmultiplegenomes.RAST.CDS.2695, Aeromonas_bestiarum_S12_bc12__testmultiplegenomes.RAST.CDS.4055, Aeromonas_bestiarum_S12_bc12__testmultiplegenomes.RAST.CDS.1762, Aeromonas_bestiarum_S12_bc12__testmultiplegenomes.RAST.CDS.2947, Aeromonas_bestiarum_S12_bc12__testmultiplegenomes.RAST.CDS.1886, Aeromonas_bestiarum_S12_bc12__testmultiplegenomes.RAST.CDS.2322, Aeromonas_bestiarum_S12_bc12__testmultiplegenomes.RAST.CDS.4471, Aeromonas_bestiarum_S12_bc12__testmultiplegenomes.RAST.CDS.3132, Aeromonas_bestiarum_S12_bc12__testmultiplegenomes.RAST.CDS.122, Aeromonas_bestiarum_S12_bc12__testmultiplegenomes.RAST.CDS.3686, Aeromonas_bestiarum_S12_bc12__testmultiplegenomes.RAST.CDS.2721, Aeromonas_bestiarum_S12_bc12__testmultiplegenomes.RAST.CDS.1078, Aeromonas_bestiarum_S12_bc12__testmultiplegenomes.RAST.CDS.3880, Aeromonas_bestiarum_S12_bc12__testmultiplegenomes.RAST.CDS.584, Aeromonas_bestiarum_S12_bc12__testmultiplegenomes.RAST.CDS.1079, Aeromonas_bestiarum_S12_bc12__testmultiplegenomes.RAST.CDS.3882, Aeromonas_bestiarum_S12_bc12__testmultiplegenomes.RAST.CDS.1386, Aeromonas_bestiarum_S12_bc12__testmultiplegenomes.RAST.CDS.3161, Aeromonas_bestiarum_S12_bc12__testmultiplegenomes.RAST.CDS.4267, Aeromonas_bestiarum_S12_bc12__testmultiplegenomes.RAST.CDS.2831, Aeromonas_bestiarum_S12_bc12__testmultiplegenomes.RAST.CDS.445, Aeromonas_bestiarum_S12_bc12__testmultiplegenomes.RAST.CDS.1153, Aeromonas_bestiarum_S12_bc12__testmultiplegenomes.RAST.CDS.838, Aeromonas_bestiarum_S12_bc12__testmultiplegenomes.RAST.CDS.3881, Aeromonas_bestiarum_S12_bc12__testmultiplegenomes.RAST.CDS.124, Aeromonas_bestiarum_S12_bc12__testmultiplegenomes.RAST.CDS.3879